Organism: Melittangium boletus DSM 14713. Proteins placed by automatic annotation (unreviewed entries).

Sub-pathway: S-methyl-5-thio-alpha-D-ribose 1-phosphate from S-methyl-5'-thioadenosine (phosphorylase route)
Step 1 of 1: S-methyl-5'-thioadenosine phosphorylase (EC 2.4.2.28). Genes: mtnP (MEBOL_003065, A0A250IEG0), mtnP (MEBOL_000370, A0A286NV40)
  S-methyl-5'-thioadenosine + phosphate = 5-(methylsulfanyl)-alpha-D-ribose 1-phosphate + adenine [RHEA:11852]

Sub-pathway: L-methionine from S-methyl-5-thio-alpha-D-ribose 1-phosphate
Step 1 of 6: S-methyl-5-thioribose-1-phosphate isomerase (EC 5.3.1.23). Genes: mtnA (MEBOL_003067, A0A250IEM3)
  5-(methylsulfanyl)-alpha-D-ribose 1-phosphate = 5-(methylsulfanyl)-D-ribulose 1-phosphate [RHEA:19989]
Step 2 of 6: methylthioribulose 1-phosphate dehydratase (EC 4.2.1.109). Genes: mtnB (MEBOL_003780, A0A250IGH5)
  5-(methylsulfanyl)-D-ribulose 1-phosphate = 5-methylsulfanyl-2,3-dioxopentyl phosphate + H2O [RHEA:15549]
Step 3 of 6: acireductone synthase (EC 3.1.3.77). Genes: mtnC (MEBOL_003782, A0A250IGN6)
  5-methylsulfanyl-2,3-dioxopentyl phosphate + H2O = 1,2-dihydroxy-5-(methylsulfanyl)pent-1-en-3-one + phosphate [RHEA:21700]
Step 5 of 6: acireductone dioxygenase (Ni(2+)-requiring) (EC 1.13.11.53); acireductone dioxygenase (Fe(2+)-requiring) (EC 1.13.11.54). Genes: mtnD (MEBOL_003781, A0A250IGN7)
  1,2-dihydroxy-5-(methylsulfanyl)pent-1-en-3-one + O2 = 3-(methylsulfanyl)propanoate + CO + formate + 2 H(+) [RHEA:14161]
  1,2-dihydroxy-5-(methylsulfanyl)pent-1-en-3-one + O2 = 4-methylsulfanyl-2-oxobutanoate + formate + 2 H(+) [RHEA:24504]

Pathway: L-methionine biosynthesis via salvage pathway (amino-acid biosynthesis) in Melittangium boletus DSM 14713.
